A KEGG organism pathway
Organism: Kutzneria sp. CA-103260 (Prokaryotes > Bacteria > Actinomycetota > Kutzneria)
Derived from the reference map by orthology, which does not show that the pathway is active here.

## Reactions
OPC8-CoA => trans-2-Enoyl-OPC8-CoA. OPC8-CoA + FAD <=> trans-2-Enoyl-OPC8-CoA + FADH2 (R07888, EC 1.3.3.6). Catalysed by acyl-CoA oxidase: JJ691_42330.
3-Oxo-OPC8-CoA => OPC6-CoA. OPC6-CoA + Acetyl-CoA <=> CoA + 3-Oxo-OPC8-CoA (R07891, EC 2.3.1.16). Catalysed by acetyl-CoA acyltransferase: atoB_1 (JJ691_29440), JJ691_41240, fadA_3 (JJ691_86160), fadA_5 (JJ691_98010).
OPC6-CoA => trans-2-Enoyl-OPC6-CoA. OPC6-CoA + FAD <=> trans-2-Enoyl-OPC6-CoA + FADH2 (R07892, EC 1.3.3.6). Catalysed by acyl-CoA oxidase: JJ691_42330.
3-Oxo-OPC6-CoA => OPC4-CoA. OPC4-CoA + Acetyl-CoA <=> CoA + 3-Oxo-OPC6-CoA (R07895, EC 2.3.1.16). Catalysed by acetyl-CoA acyltransferase: atoB_1, JJ691_41240, fadA_3, fadA_5.
OPC4-CoA => trans-2-Enoyl-OPC4-CoA. OPC4-CoA + FAD <=> trans-2-Enoyl-OPC4-CoA + FADH2 (R07896, EC 1.3.3.6). Catalysed by acyl-CoA oxidase: JJ691_42330.
3-Oxo-OPC4-CoA => (+)-7-Isojasmonic acid CoA. (+)-7-Isojasmonic acid CoA + Acetyl-CoA <=> CoA + 3-Oxo-OPC4-CoA (R07899, EC 2.3.1.16). Catalysed by acetyl-CoA acyltransferase: atoB_1, JJ691_41240, fadA_3, fadA_5.

Name of this pathway: alpha-Linolenic acid metabolism - Kutzneria sp. CA-103260
KEGG pathway kut00592
Class: Metabolism > Lipid metabolism
